One subsystem of 1031753.3 (emmamglass/ProbioticsAndWomensHealth), a genome-scale metabolic model of Campylobacter lanienae NCTC 13004: 7 reactions and 11 genes.
The model file names no subsystems; reactions are grouped by the subsystem or pathway that their identifiers have in BiGG, VMH, KEGG or MetaCyc, so a group may be only a fragment of its pathway.
Identifiers like clx:CLAN_0631 are KEGG genes, often of other species, which seem to stand in for this genome's matching genes.

reaction | equation | compartment | EC | gene rule | PMID
ethylnitronate:oxygen 2-oxidoreductase (nitrite-forming) | Ethylnitronate + FMNH2 + O2 + H+ <=> FMN + Acetaldehyde + H2O + Nitrite | cytosol | 1.13.12.16 | clx:CLAN_0631 | -
ammonia:ferricytochrome-c oxidoreductase | 2 H2O + NH3 + 6 Cytochrome c3+ <=> 7 H+ + Nitrite + 6 Cytochrome c2+ | cytosol | 1.7.2.2 | clx:CLAN_0314 or clx:CLAN_0313 | -
ammonium-hydroxide:NADP+ oxidoreductase | 3 NADH + 4 H+ + Nitrite => NH4OH + H2O + 3 NAD | cytosol | 1.7.1.4 | shy:SHJG_3958 | -
ATP:carbamate phosphotransferase | Carbamate + ATP <=> ADP + Carbamoylphosphate | cytosol | 2.7.2.2 | haxi:HAALTHF_04080n or clx:CLAN_1307 or clx:CLAN_0209 or ctc:CTC_01706 | -
Hydroxylamine Reductase (Nadh) | Hydroxylamine + NADH + 2 H+ => H2O + NAD + NH3 | cytosol | 1.7.1.10, 1.7.99.1 | clx:CLAN_1553 | -
Nitrile aminohydrolase | R-CN + 2 H2O <=> Carboxylic acid + NH3 | cytosol | 3.5.5.1, 3.5.5.2, 3.5.5.5 | clx:CLAN_1069 | -
reduced ferredoxin:dinitrogen oxidoreductase (ATP-hydrolysing) | N2 + 16 H2O + 16 ATP + 8 Reducedferredoxin <=> 16 ADP + 16 Phosphate + 2 NH3 + 6 H+ + 8 Oxidizedferredoxin + H2 | cytosol | 1.18.6.1 | mdh:AYM39_16655 | -

Genes: clx:CLAN_0631, haxi:HAALTHF_04080n, clx:CLAN_1307, clx:CLAN_0209, ctc:CTC_01706, clx:CLAN_1553, clx:CLAN_1069, clx:CLAN_0314, clx:CLAN_0313, mdh:AYM39_16655, shy:SHJG_3958

Subsystem: Nitrogen metabolism